Hydrolases: glycosylases (EC 3.2) in the metabolic network rhea_LISMO of Listeria monocytogenes serovar 1/2a (strain ATCC BAA-679 / EGD-e)

- adenosylhomocysteine nucleosidase: S-adenosyl-L-homocysteine + H2O <=> S-(5-deoxy-D-ribos-5-yl)-L-homocysteine + adenine [generic compartment 1]. Genes: lmo1494. EC 3.2.2.9
- adenosylhomocysteine nucleosidase: S-methyl-5'-thioadenosine + H2O <=> adenine + 5-(methylsulfanyl)-D-ribose [generic compartment 1]. Genes: lmo1494. EC 3.2.2.9
- adenosylhomocysteine nucleosidase: 5'-deoxyadenosine + H2O <=> 5-deoxy-D-ribose + adenine [generic compartment 1]. Genes: lmo1494. EC 3.2.2.9
